IMP biosynthesis via salvage pathway in Caenorhabditis tropicalis

Class: Purine metabolism. Proteins placed by automatic annotation (unreviewed entries).

Sub-pathway: IMP from AMP
Step 1 of 1: AMP deaminase (EC 3.5.4.6). Genes: A0A1I7U8K5, A0A1I7U8K6
  AMP + H2O + H(+) = IMP + NH4(+) [RHEA:14777]

Sub-pathway: IMP from hypoxanthine
Step 1 of 1: hypoxanthine phosphoribosyltransferase (EC 2.4.2.8). Genes: A0A1I7USY5
  IMP + diphosphate = hypoxanthine + 5-phospho-alpha-D-ribose 1-diphosphate [RHEA:17973]
